Fatty acid biosynthesis in [Borrelia] chilensis

Class: Lipid metabolism. Proteins placed by automatic annotation (unreviewed entries).

Other members. Genes: acpP (OY14_03520, A0A0A7UWM7)
